A KEGG organism pathway
Organism: Enterococcus dispar (Prokaryotes > Bacteria > Bacilli > Enterococcus)
The steps and any description are KEGG's general ones. This genome's genes are matched to them by orthology.

Reaction sequence 1:
(1) Pyruvate => (S)-2-Acetolactate. (S)-2-Acetolactate + CO2 <=> 2 Pyruvate (R00226, EC 2.2.1.6). Catalysed by acetolactate synthase I/II/III large subunit: alsS (PML78_00935), ilvB (PML78_02510); acetolactate synthase I/III small subunit: ilvN (PML78_02505).
(2) (S)-2-Acetolactate <=> 3-Hydroxy-3-methyl-2-oxobutanoic acid (R05071, EC 1.1.1.86). Catalysed by ketol-acid reductoisomerase: ilvC (PML78_02500).
(3) 3-Hydroxy-3-methyl-2-oxobutanoic acid <=> (R)-2,3-Dihydroxy-3-methylbutanoate. (R)-2,3-Dihydroxy-3-methylbutanoate + NADP+ <=> 3-Hydroxy-3-methyl-2-oxobutanoic acid + NADPH + H+ (R04440, EC 1.1.1.86). Catalysed by ketol-acid reductoisomerase: ilvC.
- Alternative to steps 2-3: (S)-2-Acetolactate => (R)-2,3-Dihydroxy-3-methylbutanoate. (R)-2,3-Dihydroxy-3-methylbutanoate + NADP+ <=> (S)-2-Acetolactate + NADPH + H+ (R04439, EC 1.1.1.86). Catalysed by ketol-acid reductoisomerase: ilvC.
(4) (R)-2,3-Dihydroxy-3-methylbutanoate => 3-Methyl-2-oxobutanoic acid. (R)-2,3-Dihydroxy-3-methylbutanoate <=> 3-Methyl-2-oxobutanoic acid + H2O (R04441, EC 4.2.1.9). Catalysed by dihydroxy-acid dehydratase: ilvD (PML78_02515).
(5) 3-Methyl-2-oxobutanoic acid => L-Valine. L-Valine + 2-Oxoglutarate <=> 3-Methyl-2-oxobutanoic acid + L-Glutamate (R01214, EC 2.6.1.42). Catalysed by branched-chain amino acid aminotransferase: PML78_11795.
(6) New starting compound: 2-Oxobutanoate => (S)-2-Aceto-2-hydroxybutanoate. Pyruvate + 2-Oxobutanoate <=> (S)-2-Aceto-2-hydroxybutanoate + CO2 (R08648, EC 2.2.1.6). Catalysed by acetolactate synthase I/II/III large subunit: alsS, ilvB; acetolactate synthase I/III small subunit: ilvN.
(7) (S)-2-Aceto-2-hydroxybutanoate <=> (R)-3-Hydroxy-3-methyl-2-oxopentanoate (R05069, EC 1.1.1.86). Catalysed by ketol-acid reductoisomerase: ilvC.
(8) (R)-3-Hydroxy-3-methyl-2-oxopentanoate <=> (R)-2,3-Dihydroxy-3-methylpentanoate. (R)-2,3-Dihydroxy-3-methylpentanoate + NADP+ <=> (R)-3-Hydroxy-3-methyl-2-oxopentanoate + NADPH + H+ (R05068, EC 1.1.1.86). Catalysed by ketol-acid reductoisomerase: ilvC.
(9) (R)-2,3-Dihydroxy-3-methylpentanoate => (S)-3-Methyl-2-oxopentanoic acid. (R)-2,3-Dihydroxy-3-methylpentanoate <=> (S)-3-Methyl-2-oxopentanoic acid + H2O (R05070, EC 4.2.1.9). Catalysed by dihydroxy-acid dehydratase: ilvD.
(10) (S)-3-Methyl-2-oxopentanoic acid => L-Isoleucine. L-Isoleucine + 2-Oxoglutarate <=> (S)-3-Methyl-2-oxopentanoic acid + L-Glutamate (R02199, EC 2.6.1.42). Catalysed by branched-chain amino acid aminotransferase: PML78_11795.

Reaction sequence 2:
(1) 3-Methyl-2-oxobutanoic acid + Acetyl-CoA => alpha-Isopropylmalate. alpha-Isopropylmalate + CoA <=> Acetyl-CoA + 3-Methyl-2-oxobutanoic acid + H2O (R01213, EC 2.3.3.13). Catalysed by 2-isopropylmalate synthase: PML78_10030.
(2) alpha-Isopropylmalate <=> (2R,3S)-3-Isopropylmalate. alpha-Isopropylmalate <=> 2-Isopropylmaleate + H2O (R03968, EC 4.2.1.33). Catalysed by 3-isopropylmalate/(R)-2-methylmalate dehydratase large subunit: leuC (PML78_10040); 3-isopropylmalate/(R)-2-methylmalate dehydratase small subunit: leuD (PML78_10045). Then: (2R,3S)-3-Isopropylmalate <=> 2-Isopropylmaleate + H2O (R04001, EC 4.2.1.33). Catalysed by 3-isopropylmalate/(R)-2-methylmalate dehydratase large subunit: leuC; 3-isopropylmalate/(R)-2-methylmalate dehydratase small subunit: leuD.
(3) (2R,3S)-3-Isopropylmalate => 4-Methyl-2-oxopentanoate. (2R,3S)-3-Isopropylmalate + NAD+ <=> (2S)-2-Isopropyl-3-oxosuccinate + NADH + H+ (R04426, EC 1.1.1.85). Catalysed by 3-isopropylmalate dehydrogenase: leuB (PML78_10035). Then: 4-Methyl-2-oxopentanoate + CO2 <=> (2S)-2-Isopropyl-3-oxosuccinate (R01652). Non-enzymatic.

Reaction sequence 3 (genes listed for only part of it):
(1) Pyruvate => (R)-2-Methylmalate. Reaction R07399. No gene is listed for this step.
(2) (R)-2-Methylmalate => 2-Methylmaleate. (R)-2-Methylmalate <=> 2-Methylmaleate + H2O (R03896, EC 4.2.1.35). Catalysed by 3-isopropylmalate/(R)-2-methylmalate dehydratase large subunit: leuC; 3-isopropylmalate/(R)-2-methylmalate dehydratase small subunit: leuD.
(3) 2-Methylmaleate => D-erythro-3-Methylmalate. 2-Methylmaleate + H2O <=> D-erythro-3-Methylmalate (R03898, EC 4.2.1.35). Catalysed by 3-isopropylmalate/(R)-2-methylmalate dehydratase large subunit: leuC; 3-isopropylmalate/(R)-2-methylmalate dehydratase small subunit: leuD.
(4) D-erythro-3-Methylmalate => 2-Oxobutanoate. 2-Oxobutanoate + CO2 + NADH + H+ <=> D-erythro-3-Methylmalate + NAD+ (R00994, EC 1.1.1.85). Catalysed by 3-isopropylmalate dehydrogenase: leuB.

Further reactions:
- L-Threonine => 2-Oxobutanoate. L-Threonine <=> 2-Oxobutanoate + Ammonia (R00996, EC 4.3.1.19). Catalysed by threonine dehydratase: ilvA (PML78_02495), PML78_03830.
- 3-Methyl-2-oxobutanoic acid <=> L-Valine. L-Valine + Pyruvate <=> 3-Methyl-2-oxobutanoic acid + L-Alanine (R01215, EC 2.6.1.66). Catalysed by alanine-synthesizing transaminase: PML78_13105.
- L-Leucine <=> 4-Methyl-2-oxopentanoate. L-Leucine + 2-Oxoglutarate <=> 4-Methyl-2-oxopentanoate + L-Glutamate (R01090, EC 2.6.1.42). Catalysed by branched-chain amino acid aminotransferase: PML78_11795.

Compounds on the reference map, across all species:
Pyruvate; Acetyl-CoA; 2-Oxobutanoate; L-Leucine; 3-Methyl-2-oxobutanoic acid; L-Valine; L-Threonine; 4-Methyl-2-oxopentanoate; L-Isoleucine; (S)-3-Methyl-2-oxopentanoic acid; 2-Methylmaleate; alpha-Isopropylmalate; (R)-2-Methylmalate; 2-Isopropylmaleate; 3-Hydroxy-3-methyl-2-oxobutanoic acid; (2S)-2-Isopropyl-3-oxosuccinate; (R)-2,3-Dihydroxy-3-methylbutanoate; (2R,3S)-3-Isopropylmalate; (S)-2-Aceto-2-hydroxybutanoate; (R)-2,3-Dihydroxy-3-methylpentanoate; (S)-2-Acetolactate; D-erythro-3-Methylmalate; (R)-3-Hydroxy-3-methyl-2-oxopentanoate

The pathway described above: Valine, leucine and isoleucine biosynthesis - Enterococcus dispar
KEGG pathway eds00290
Class: Metabolism > Amino acid metabolism

Modules complete in this genome:
- Valine/isoleucine biosynthesis, pyruvate => valine / 2-oxobutanoate => isoleucine (M00019)
- Isoleucine biosynthesis, threonine => 2-oxobutanoate => isoleucine (M00570)
- Leucine biosynthesis, 2-oxoisovalerate => 2-oxoisocaproate (M00432)

Related pathways:
- Glycine, serine and threonine metabolism; Valine, leucine and isoleucine degradation; Pyruvate metabolism
